# Ubiquinone and other terpenoid-quinone biosynthesis - Micrococcus porci
KEGG pathway mpor00130
Organism: Micrococcus porci (Prokaryotes > Bacteria > Actinomycetota > Micrococcus)
The steps and any description are KEGG's general ones. This genome's genes are matched to them by orthology.
Class: Metabolism > Metabolism of cofactors and vitamins

Ubiquinone (UQ), also called coenzyme Q, and plastoquinone (PQ) are electron carriers in oxidative phosphorylation and photosynthesis, respectively. The quinoid nucleus of ubiquinone is derived from the shikimate pathway; 4-hydroxybenzoate is directly formed from chorismate in bacteria, while it can be formed from either chorismate or tyrosine in yeast. The following biosynthesis of terpenoid moiety involves reactions of prenylation, decarboxylation, and three hydroxylations alternating with three methylations. The order of these reactions are somewhat different between bacteria and yeast. Phylloquinone (vitamin K1), menaquinone (vitamin K2), and tocopherol (vitamin E) are fat-soluble vitamins. Phylloquinone is a compound present in all photosynthetic plants serving as a cofactor for photosystem I-mediated electron transport. Menaquinone is an obligatory component of the electron-transfer pathway in bacteria.

Menaquinone biosynthesis, chorismate (+ polyprenyl-PP) => menaquinol (module M00116, partly present)
1) Chorismate <=> Isochorismate (R01717, EC 5.4.4.2). Catalysed by isochorismate synthase: KW076_02920.
2) Isochorismate => 2-Succinyl-5-enolpyruvyl-6-hydroxy-3-cyclohexene-1-carboxylate. Isochorismate + 2-Oxoglutarate <=> 2-Succinyl-5-enolpyruvyl-6-hydroxy-3-cyclohexene-1-carboxylate + CO2 (R08165, EC 2.2.1.9). Catalysed by 2-succinyl-5-enolpyruvyl-6-hydroxy-3-cyclohexene-1-carboxylate synthase: menD (KW076_05145).
3) 2-Succinyl-5-enolpyruvyl-6-hydroxy-3-cyclohexene-1-carboxylate => (1R,6R)-6-Hydroxy-2-succinylcyclohexa-2,4-diene-1-carboxylate. Reaction R08166. No gene is listed for this step.
4) (1R,6R)-6-Hydroxy-2-succinylcyclohexa-2,4-diene-1-carboxylate => 2-Succinylbenzoate. 2-Succinylbenzoate + H2O <=> (1R,6R)-6-Hydroxy-2-succinylcyclohexa-2,4-diene-1-carboxylate (R04031, EC 4.2.1.113). Catalysed by o-succinylbenzoate synthase: KW076_05135.
5) 2-Succinylbenzoate => 2-Succinylbenzoyl-CoA. ATP + 2-Succinylbenzoate + CoA <=> AMP + Diphosphate + 2-Succinylbenzoyl-CoA (R04030, EC 6.2.1.26). Catalysed by o-succinylbenzoate---CoA ligase: KW076_05065.
6) 2-Succinylbenzoyl-CoA <=> 1,4-Dihydroxy-2-naphthoyl-CoA. 2-Succinylbenzoyl-CoA <=> 1,4-Dihydroxy-2-naphthoyl-CoA + H2O (R07263, EC 4.1.3.36). Catalysed by naphthoate synthase: KW076_05075.
7) 1,4-Dihydroxy-2-naphthoyl-CoA => 1,4-Dihydroxy-2-naphthoate. Reaction R07262. No gene is listed for this step.
8) 1,4-Dihydroxy-2-naphthoate + all-trans-Polyprenyl diphosphate => Demethylmenaquinol. all-trans-Polyprenyl diphosphate + 1,4-Dihydroxy-2-naphthoate <=> Demethylmenaquinol + Diphosphate + CO2 (R10757, EC 2.5.1.74). Catalysed by 1,4-dihydroxy-2-naphthoate polyprenyltransferase: KW076_05060.
9) Demethylmenaquinol => Menaquinol. Demethylmenaquinol + S-Adenosyl-L-methionine <=> Menaquinol + S-Adenosyl-L-homocysteine (R09736, EC 2.1.1.163). Catalysed by demethylmenaquinone methyltransferase / 2-methoxy-6-polyprenyl-1,4-benzoquinol methylase: KW076_02535.

Further reactions
* 2-Methoxy-6-all-trans-polyprenyl-1,4-benzoquinol => 5-Methoxy-2-methyl-3-(all-trans-polyprenyl)benzene-1,4-diol. S-Adenosyl-L-methionine + 2-Methoxy-6-all-trans-polyprenyl-1,4-benzoquinol <=> S-Adenosyl-L-homocysteine + 5-Methoxy-2-methyl-3-(all-trans-polyprenyl)benzene-1,4-diol (R09737, EC 2.1.1.201). Catalysed by demethylmenaquinone methyltransferase / 2-methoxy-6-polyprenyl-1,4-benzoquinol methylase: KW076_02535.
* 2-Polyprenyl-6-methoxy-1,4-benzoquinone + S-Adenosyl-L-methionine <=> 2-Polyprenyl-3-methyl-6-methoxy-1,4-benzoquinone + S-Adenosyl-L-homocysteine (R08774). Catalysed by demethylmenaquinone methyltransferase / 2-methoxy-6-polyprenyl-1,4-benzoquinol methylase: KW076_02535.

Compounds on the reference map, across all species
L-Tyrosine; 4-Hydroxybenzoate; p-Coumaroyl-CoA; Chorismate; Geranyl diphosphate; Geranylgeranyl diphosphate; Ubiquinol; trans-Cinnamate; Homogentisate; 4-Coumarate; Menaquinone; Isochorismate; 3-(4-Hydroxyphenyl)pyruvate; Phylloquinone; alpha-Tocopherol; gamma-Tocopherol; 2-Succinylbenzoate; 4-Hydroxybenzoyl-CoA; 2-Succinylbenzoyl-CoA; Phylloquinol; 1,4-Dihydroxy-2-naphthoate; (R)-3-(4-Hydroxyphenyl)lactate; 4-(beta-D-Glucosyloxy)benzoate; all-trans-Nonaprenyl diphosphate; Phytyl diphosphate; 2-Polyprenylphenol; (1R,6R)-6-Hydroxy-2-succinylcyclohexa-2,4-diene-1-carboxylate; Menaquinol; all-trans-Polyprenyl diphosphate; 4-Hydroxy-3-polyprenylbenzoate; Vitamin K1 epoxide; Spirodilactone; Geranylhydroquinone; 2-Phytyl-1,4-naphthoquinone; delta-Tocopherol; beta-Tocopherol; alpha-Tocotrienol; beta-Tocotrienol; gamma-Tocotrienol; delta-Tocotrienol; 1,4-Dihydroxy-2-naphthoyl-CoA; 2-Methyl-6-phytylquinol; 2,3-Dimethyl-5-phytylquinol; 2-Succinyl-5-enolpyruvyl-6-hydroxy-3-cyclohexene-1-carboxylate; Plastoquinol-9; Futalosine; Dehypoxanthine futalosine; Cyclic dehypoxanthine futalosine; 1,4-Dihydroxy-6-naphthoate; Shikonin; 2-Polyprenyl-6-hydroxyphenol; 2-Polyprenyl-6-methoxyphenol; 3,4-Dihydroxy-5-polyprenylbenzoate; 3-Methoxy-4-hydroxy-5-polyprenylbenzoate; 2-Methyl-6-solanyl-1,4-benzoquinol; Geranyl-hydroxybenzoate; 3''-Hydroxy-geranylhydroquinone; Deoxyshikonin; Dihydroechinofuran; Dihydroshikonofuran; Demethylmenaquinol; 2-Methoxy-6-all-trans-polyprenyl-1,4-benzoquinol; 5-Methoxy-2-methyl-3-(all-trans-polyprenyl)benzene-1,4-diol; 2,3-Epoxymenaquinone; 6-Geranylgeranyl-2-methylbenzene-1,4-diol; 6-Geranylgeranyl-2,3-dimethylbenzene-1,4-diol; 3-[(1-Carboxyvinyl)oxy]benzoate; 6-Amino-6-deoxyfutalosine; Demethylphylloquinol; 3-Demethylubiquinol; 2-Carboxy-1,4-naphthoquinone

Related pathways
* Oxidative phosphorylation; Phenylalanine, tyrosine and tryptophan biosynthesis; Terpenoid backbone biosynthesis
